A KEGG organism pathway
Organism: Prodigiosinella confusarubida ATCC 39006 (Prokaryotes > Bacteria > Enterobacteria > Prodigiosinella)
Projected from a reference pathway through KEGG orthologs, so not all of it need apply to this organism.

[Reaction sequence 1]
Step 1: L-Aspartate => Iminoaspartate. L-Aspartate + Oxygen <=> Iminoaspartate + Hydrogen peroxide (R00481, EC 1.4.3.16). Catalysed by L-aspartate oxidase: CWC46_08840.
Step 2: Iminoaspartate => Quinolinate. Quinolinate + 2 H2O + Orthophosphate <=> Iminoaspartate + Glycerone phosphate (R04292, EC 2.5.1.72). Catalysed by quinolinate synthase: CWC46_17980.
Step 3: Quinolinate => Nicotinate D-ribonucleotide. Nicotinate D-ribonucleotide + Diphosphate + CO2 <=> Quinolinate + 5-Phospho-alpha-D-ribose 1-diphosphate (R03348, EC 2.4.2.19). Catalysed by nicotinate-nucleotide pyrophosphorylase (carboxylating): CWC46_06250.
Step 4: Nicotinate D-ribonucleotide <=> Deamino-NAD+. ATP + Nicotinate D-ribonucleotide <=> Diphosphate + Deamino-NAD+ (R03005, EC 2.7.7.1, 2.7.7.18). Catalysed by nicotinate-nucleotide adenylyltransferase: CWC46_18360; HTH-type transcriptional regulator, transcriptional repressor of NAD biosynthesis genes: CWC46_22590.
Step 5: Deamino-NAD+ => NAD+. ATP + Deamino-NAD+ + Ammonia <=> AMP + Diphosphate + NAD+ (R00189, EC 6.3.1.5). Catalysed by NAD+ synthase: nadE (CWC46_14630).

[Further reactions]
- Succinate semialdehyde => Succinate. Succinate semialdehyde + NAD+ + H2O <=> Succinate + NADH + H+ (R00713, EC 1.2.1.16). Catalysed by succinate-semialdehyde dehydrogenase / glutarate-semialdehyde dehydrogenase: CWC46_09900, gabD (CWC46_12695).
- Succinate semialdehyde => Succinate. Succinate semialdehyde + NADP+ + H2O <=> Succinate + NADPH + H+ (R00714, EC 1.2.1.16, 1.2.1.79). Catalysed by succinate-semialdehyde dehydrogenase / glutarate-semialdehyde dehydrogenase: CWC46_09900, gabD.
- Nicotinate D-ribonucleotide <=> Nicotinate. Nicotinate D-ribonucleotide + Diphosphate + ADP + Orthophosphate <=> Nicotinate + 5-Phospho-alpha-D-ribose 1-diphosphate + ATP + H2O + H+ (R01724, EC 6.3.4.21). Catalysed by nicotinate phosphoribosyltransferase: pncB (CWC46_11995).
- Nicotinate D-ribonucleotide => Nicotinate D-ribonucleoside. Nicotinate D-ribonucleotide + H2O <=> Nicotinate D-ribonucleoside + Orthophosphate (R03346, EC 3.1.3.5). Catalysed by 5'-nucleotidase: CWC46_00135.
- Nicotinate D-ribonucleoside <=> Nicotinate. Nicotinate D-ribonucleoside + Orthophosphate <=> Nicotinate + alpha-D-Ribose 1-phosphate + H+ (R02295, EC 2.4.2.1). Catalysed by purine-nucleoside phosphorylase: deoD (CWC46_21910).
- Deamino-NAD+ => Nicotinate D-ribonucleotide. Deamino-NAD+ + H2O <=> AMP + Nicotinate D-ribonucleotide (R03004, EC 3.6.1.22, 3.6.1.9). Catalysed by NAD+ diphosphatase: CWC46_02290; nucleoside triphosphate diphosphatase: CWC46_07255.
- Nicotinamide => Nicotinate. Nicotinamide + H2O <=> Nicotinate + Ammonia (R01268, EC 3.5.1.19). Catalysed by nicotinamidase/pyrazinamidase: CWC46_14030.
- NAD+ => Nicotinamide D-ribonucleotide. NAD+ + H2O <=> AMP + Nicotinamide D-ribonucleotide (R00103, EC 3.6.1.22, 3.6.1.9). Catalysed by NAD+ diphosphatase: CWC46_02290; nucleoside triphosphate diphosphatase: CWC46_07255.
- Nicotinamide D-ribonucleotide <=> NAD+. ATP + Nicotinamide D-ribonucleotide <=> Diphosphate + NAD+ (R00137, EC 2.7.7.1, 2.7.7.18). Catalysed by nicotinate-nucleotide adenylyltransferase: CWC46_18360; HTH-type transcriptional regulator, transcriptional repressor of NAD biosynthesis genes: CWC46_22590.
- NAD+ => NADP+. ATP + NAD+ <=> ADP + NADP+ (R00104, EC 2.7.1.23). Catalysed by NAD+ kinase: CWC46_21050.
- NAD+ <=> NADP+. NADPH + NAD+ <=> NADP+ + NADH (R00112, EC 1.6.1.1). Catalysed by NAD(P) transhydrogenase: CWC46_03610.
- NAD+ => Nicotinamide. NAD+ + Histone N6-acetyl-L-lysine + H2O <=> Nicotinamide + Histone-L-lysine + O-Acetyl-ADP-ribose + H+ (R10633, EC 2.3.1.286). Catalysed by NAD-dependent protein deacetylase/lipoamidase: CWC46_11920.
- NAD+ => Nicotinamide. NAD+ + Protein N6-acetyl-L-lysine + H2O <=> Nicotinamide + Protein lysine + O-Acetyl-ADP-ribose + H+ (R10634, EC 2.3.1.286). Catalysed by NAD-dependent protein deacetylase/lipoamidase: CWC46_11920.
- NAD+ <=> NADP+. NADPH + NAD+ + H+ <=> NADP+ + NADH + H+ (R13176, EC 7.1.1.1). Catalysed by proton-translocating NAD(P)+ transhydrogenase subunit alpha: pntA (CWC46_13350); proton-translocating NAD(P)+ transhydrogenase subunit beta: CWC46_13355.
- Nicotinamide D-ribonucleotide => Nicotinate D-ribonucleotide. Nicotinamide D-ribonucleotide + H2O <=> Nicotinate D-ribonucleotide + Ammonia (R02322, EC 3.5.1.42). Catalysed by nicotinamide-nucleotide amidase: CWC46_08290.
- Nicotinamide D-ribonucleotide => Nicotinamide-beta-riboside. Nicotinamide D-ribonucleotide + H2O <=> Nicotinamide-beta-riboside + Orthophosphate (R02323, EC 3.1.3.5). Catalysed by 5'-nucleotidase: CWC46_00135.
- Nicotinamide-beta-riboside <=> Nicotinamide. Nicotinamide-beta-riboside + Orthophosphate <=> Nicotinamide + alpha-D-Ribose 1-phosphate (R02294, EC 2.4.2.1). Catalysed by purine-nucleoside phosphorylase: deoD.
- Nicotinamide-beta-riboside => Nicotinamide D-ribonucleotide. ATP + Nicotinamide-beta-riboside <=> ADP + Nicotinamide D-ribonucleotide (R02324, EC 2.7.1.22). Catalysed by HTH-type transcriptional regulator, transcriptional repressor of NAD biosynthesis genes: CWC46_22590.

This pathway is Nicotinate and nicotinamide metabolism - Prodigiosinella confusarubida ATCC 39006.
KEGG pathway serq00760
Class: Metabolism > Metabolism of cofactors and vitamins

[Modules complete in this genome]
- NAD biosynthesis, aspartate => quinolinate => NAD (M00115)
